Organism: Triticum dicoccoides

Inferred computationally, by protein orthology, from the curated rice pathway; names of forms and residue numbers follow that pathway's proteins.

Steps:

Step 1: 4-coumaroyl-CoA+coumaroyl-CoA+malonyl-CoA->bis-noryangonin+coenzyme A+CO2
4-coumaroyl-CoA + coumaroyl-CoA + Mal-CoA -> bis-noryangonin + CO2 + CoA-SH
Takes place in: cytosol
Enzyme or catalyst: Homologues of chalcone synthase (LOC_OS07G11440.1), acyltransferase activity, transferring groups other than amino-acyl groups (EC 2.3.1)
Where:
  Mal-CoA = malonyl-CoA(5-)
  CoA-SH = coenzyme A(4-)
  Homologues of chalcone synthase (LOC_OS07G11440.1) = any of LOC119349646, LOC119316920, LOC119316929, LOC119300036, TRIDC1BG004260, LOC119349729, TRIDC1BG004270

Participating genes (7): LOC119300036, LOC119316920, LOC119316929, LOC119349646, LOC119349729, TRIDC1BG004260, TRIDC1BG004270

These steps make up the pathway: Resveratrol biosynthesis
Plant Reactome R-TDI-1119630; GO: stilbene biosynthetic process (GO:0009811)

Part of: Secondary metabolism